Regulon: Sp_004030_rqud targets (part 3 of 3)
Species: Spinacia oleracea
Database: PlantRegMap
Method: promoter scan with the factor's binding motif, no further support

Genes with the motif in their promoter, continued:
Sp_123480_yoww, Sp_174090_kgtk, Sp_038070_jzpk, Sp_096250_iyex, Sp_013850_uwen, Sp_038200_ahsm, Sp_111130_haut, Sp_170761z7496, Sp_202730_niqq, Sp_117780_dsah, Sp_096030_ppea, Sp_040510_ijkc, Sp_143940_hoya, Sp_068920_foyf, Sp_058300_nrtp, Sp_061370_zwyg, Sp_042130_zfdq, Sp_208851z15251, Sp_174380_hodg, Sp_070810_ipti, Sp_101290_krrt, Sp_067660_ujpt, Sp_075460_tkdn, Sp_095950_sruc, Sp_160860_zkyc,
Sp_133090_xaye, Sp_011301z589, Sp_156850_htiq, Sp_110630_ecew, Sp_122960_mqcz, Sp_153580_pjej, Sp_120630_kyxx, Sp_116391z4425, Sp_159410_swxz, Sp_182860_ktwr, Sp_098070_couj, Sp_026590_nrqz, Sp_076910_kgxq, Sp_006050_mmaf, Sp_123560_nifm, Sp_131860_urrn, Sp_001840_dsyk, Sp_003080_gigj, Sp_144970_jdke, Sp_139930_anxo, Sp_064000_ratz, Sp_111140_nmmz, Sp_090260_iazj, Sp_097700_xidx, Sp_085570_pdgx,
Sp_099310_kxha, Sp_162310_pxun, Sp_058060_unki, Sp_148290_orno, Sp_126220_goei, Sp_090240_mcpd, Sp_012270_rjum, Sp_131350_ycqf, Sp_196440_geum, Sp_009020_herf, Sp_084820_cqxg, Sp_181950_rowj, Sp_074761z2603, Sp_103290_pawi, Sp_184930_zdwm, Sp_057431z2080, Sp_081240_imxh, Sp_019010_gena, Sp_056060_qyoz, Sp_030890_gomr, Sp_209071z15724, Sp_146530_qpna, Sp_012760_mrcu, Sp_157280_hkxg, Sp_017481z771,
Sp_203680_xein, Sp_143640_xpaq, Sp_189690_edms, Sp_111850_orhn, Sp_190070_zntr, Sp_029680_iiwz, Sp_183820_jauq, Sp_112571z4261, Sp_106840_iftm, Sp_122511z4651, Sp_216820_dcms, Sp_156190_wwiu, Sp_146770_uyis, Sp_162370_wwur, Sp_104320_safu, Sp_096460_hpwu, Sp_153900_iptn, Sp_087440_cndx, Sp_009410_imjr, Sp_091961z3252, Sp_017200_ypep, Sp_209021z15576, Sp_201640_irpk, Sp_041130_hpja, Sp_055150_qdok,
Sp_186940_xhnu, Sp_103700_yhhy, Sp_208661z14683, Sp_081250_runq, Sp_169580_qitj, Sp_000200_pdds, Sp_203111z11513, Sp_130990_pjrm, Sp_013730_tmpz, Sp_053240_gnca, Sp_174870_poym, Sp_130530_xprs, Sp_214770_iuuk, Sp_041140_acxw, Sp_047880_dnpn, Sp_177150_awpf, Sp_129050_sdys, Sp_171781z7667, Sp_037990_sjwz, Sp_080900_wmxk, Sp_028650_mqht, Sp_209801z16576, Sp_153930_gguc, Sp_153841z6075, Sp_117041z4461,
Sp_148430_tqjw, Sp_056330_dgxc, Sp_187150_uywe, Sp_203800_pdej, Sp_004270_eaaq, Sp_073771z2578, Sp_019330_akhw, Sp_183181z8662, Sp_174190_mins, Sp_208051z12702, Sp_061280_hewz, Sp_183660_wphu, Sp_162000_idqy, Sp_181051z8409, Sp_084000_qskw, Sp_030060_pfdt, Sp_170650_oksw, Sp_022700_ssji, Sp_117380_hweh, Sp_172130_mkfj, Sp_127280_zign, Sp_008260_irzk, Sp_208521z14237, Sp_022370_jazd, Sp_162300_juuw,
Sp_042390_mzyr, Sp_208581z14454, Sp_138171z5273, Sp_026510_zxjd, Sp_211920_fdtk, Sp_212780_tftk, Sp_174610_hurs, Sp_134930_jmwq, Sp_027620_xdmn, Sp_051560_nuxh, Sp_194290_eece, Sp_024590_tkqx, Sp_177890_fzjj, Sp_001050_oezp, Sp_000330_ftzr, Sp_206800_tgxa, Sp_009060_yaii, Sp_061390_dzrw, Sp_040580_ehet, Sp_018110_xsfc, Sp_176291z8031, Sp_045720_aghg, Sp_100920_mdgo, Sp_149910_ejzk, Sp_058180_tsqz,
Sp_028560_swuw, Sp_145290_wrpa, Sp_043461z1646, Sp_020060_fhfo, Sp_171670_tfsa, Sp_025640_mdkp, Sp_012290_pasc, Sp_006820_cemk, Sp_168420_jnjr, Sp_062600_owsz, Sp_078370_dugm, Sp_007700_hjnd, Sp_067910_azeh, Sp_057590_cskf, Sp_027430_tqrj, Sp_057900_hejj, Sp_017410_yfyy, Sp_216440_ueke, Sp_144890_hmgh, Sp_114970_osyf, Sp_213180_ukkm, Sp_072400_ijms, Sp_032410_eiht, Sp_006990_sfjm, Sp_001280_ojoj,
Sp_154410_jjwj, Sp_116930_qxzg, Sp_148210_yuyx, Sp_053270_spjz, Sp_158290_qnjn, Sp_183840_quko, Sp_209541z16285, Sp_029980_oimt, Sp_156120_hnuf, Sp_109380_faao, Sp_033000_uhyu, Sp_054650_innh, Sp_129810_xwxh, Sp_140011z5366, Sp_125330_ijss, Sp_079670_xtwf, Sp_025270_gqjw, Sp_175550_szud, Sp_081900_gyfp, Sp_042500_ymxy, Sp_098791z3570, Sp_107680_ctwu, Sp_214910_pgtf, Sp_179421z8214, Sp_115910_aqde,
Sp_208041z12692, Sp_069980_emke, Sp_040940_dwih, Sp_138821z5309, Sp_057990_iewd, Sp_134900_ksys, Sp_213241z18109, Sp_203300_wthm, Sp_066210_xohp, Sp_130610_tfyt, Sp_068780_igim, Sp_174710_kszk, Sp_155980_eowz, Sp_111321z4188, Sp_009911z516, Sp_175600_npox, Sp_039390_pxmq, Sp_209591z16350, Sp_195450_jumn, Sp_090520_wziz, Sp_203500_nkfg, Sp_190060_ejit, Sp_113540_japs, Sp_087410_adak, Sp_146521z5698,
Sp_124950_uiuq, Sp_135881z5176, Sp_015980_eppa, Sp_086120_ytdf, Sp_175190_czit, Sp_214931z18457, Sp_127140_amku, Sp_045050_osjk, Sp_057410_twgw, Sp_132860_uacr, Sp_111500_pcwo, Sp_070080_qwzk, Sp_075350_wcme, Sp_075240_tnxn, Sp_088100_gseq, Sp_171120_wdye, Sp_190370_eoqf, Sp_117290_snrf, Sp_002720_ycnh, Sp_106130_syqe, Sp_006620_ysuo, Sp_166201z7245, Sp_032900_amdo, Sp_100210_htwt, Sp_106780_daqm,
Sp_082970_tddx, Sp_014250_owyy, Sp_103900_yegj, Sp_100950_defk, Sp_183700_uqom, Sp_211150_rgwd, Sp_097001z3484, Sp_050550_tfww, Sp_055180_jnzu, Sp_101920_hmmn, Sp_122490_rzqx, Sp_050590_tryw, Sp_153460_wade, Sp_096140_szfd, Sp_008160_rgys, Sp_187970_zcjr, Sp_002480_fihh, Sp_181740_dirq, Sp_055931z2015, Sp_006941z427, Sp_169220_mjrh, Sp_094630_xhhn, Sp_164730_ikpe, Sp_089300_mepf, Sp_180830_utra,
Sp_205560_juxo, Sp_144230_dqjn, Sp_107260_rhdu, Sp_146580_wege, Sp_055380_ihrs, Sp_167660_afsd, Sp_104780_rkym, Sp_099430_imwg, Sp_215450_jpps, Sp_025160_sqam, Sp_064280_wxxj, Sp_136791z5223, Sp_072860_urpo, Sp_159370_mxed, Sp_209201z15860, Sp_186720_ojha, Sp_132721z5059, Sp_073810_hwom, Sp_121710_uhiy, Sp_056840_qidc, Sp_213040_dmaw, Sp_052540_fsgn, Sp_166391z7263, Sp_105640_soni, Sp_210471z17103,
Sp_216941z18618, Sp_046380_dcgo, Sp_171730_eonx, Sp_066490_dujg, Sp_157200_jyhg, Sp_039810_uypy, Sp_163400_qhwu, Sp_164070_gtnd, Sp_183450_pazf, Sp_121210_pawz, Sp_159070_xmee, Sp_098620_uwzj, Sp_059560_cofd, Sp_212460_yudp, Sp_130330_tsop, Sp_013630_ofwf, Sp_189030_dxuq, Sp_190020_hmcq, Sp_033920_gspo, Sp_046150_efot, Sp_157470_zunn, Sp_194391z10071, Sp_059980_jtde, Sp_003380_fifa, Sp_127930_wgty,
Sp_064010_rigw, Sp_163820_wgwa, Sp_161710_kitf, Sp_210871z17298, Sp_049290_opju, Sp_158951z6515, Sp_025710_ards, Sp_073030_gzxc, Sp_007360_rrgt, Sp_133220_ytmt, Sp_005760_gptu, Sp_138970_hior, Sp_039910_kxrx, Sp_208851z15272, Sp_177870_fmxe, Sp_077660_zuiz, Sp_063710_snry, Sp_150820_gjtj, Sp_172370_mrwj, Sp_098410_wsyo, Sp_023300_nccn, Sp_084910_ngeu, Sp_177380_ztxy, Sp_117090_ztsk, Sp_012380_tgua,
Sp_006880_jgjk, Sp_151660_mcoj, Sp_129191z4912, Sp_208571z14351, Sp_094050_htue, Sp_003150_enie, Sp_050520_sfxp, Sp_049140_tjnh, Sp_037950_fnro, Sp_017030_qigq, Sp_204300_mkqd, Sp_212801z18062, Sp_191700_ukrj, Sp_212710_rrpr, Sp_033690_nnii, Sp_057120_cdwn, Sp_040630_pshw, Sp_045390_kmyg, Sp_072370_nerh, Sp_002730_tzwu, Sp_133550_mfgc, Sp_014380_pjhe, Sp_203171z11526, Sp_033430_uuxs, Sp_077020_wgsx,
Sp_187560_ynow, Sp_114820_izqp, Sp_128410_rruj, Sp_023150_jmtw, Sp_110060_deax, Sp_156670_zciq, Sp_202920_hror, Sp_048210_diod, Sp_178641z8156, Sp_208781z14985, Sp_210951z17326, Sp_072871z2555, Sp_191390_opya, Sp_106990_rpft, Sp_208551z14290, Sp_177180_nfor, Sp_053310_uqhz, Sp_127830_smss, Sp_132550_uein, Sp_051420_tmik, Sp_081791z2890, Sp_201840_mrro, Sp_084670_swwi, Sp_068070_suto, Sp_049590_quca,
Sp_138250_shyk, Sp_121530_ehmt, Sp_070440_harq, Sp_086270_dzup, Sp_039161z1478, Sp_188571z9275, Sp_183410_qjza, Sp_046360_yneu, Sp_184160_yxgc, Sp_076230_xpcr, Sp_137120_exqy, Sp_030930_jumq, Sp_203220_nxuw, Sp_020820_yeau, Sp_183620_cmpd, Sp_076540_pwqk, Sp_098330_tssz, Sp_037930_ygct, Sp_013991z676, Sp_029880_dcnm, Sp_113910_mrsp, Sp_025120_zkzs, Sp_081461z2848, Sp_040840_qfza, Sp_039520_mnno,
Sp_050861z1851, Sp_189691z9428, Sp_072380_hzup, Sp_062790_ugos, Sp_203630_ydmx, Sp_058930_craj, Sp_187880_qjgr, Sp_155890_jitd, Sp_037180_rmdo, Sp_148310_siww, Sp_119961z4564, Sp_208411z13900, Sp_087470_gmaz, Sp_153650_accp, Sp_014840_wzpp, Sp_069360_dhcc, Sp_209071z15671, Sp_101020_qqhd, Sp_085130_iaao, Sp_119180_scan, Sp_028580_pgyy, Sp_048661z1782, Sp_208191z13142, Sp_046820_oeoa, Sp_098690_xfxk,
Sp_208491z14146, Sp_100500_tdfn, Sp_068810_afdr, Sp_197900_mixi, Sp_054000_qwps, Sp_179740_xwqu, Sp_032650_jcwc, Sp_162841z6713, Sp_066190_ewgc, Sp_209541z16288, Sp_156140_eqhq, Sp_159630_idta, Sp_095840_iuti, Sp_150480_sirr, Sp_059050_frdp, Sp_148501z5817, Sp_027240_cxpx, Sp_034130_kowe, Sp_007290_psnh, Sp_189351z9405, Sp_049670_iypg, Sp_153830_rdqx, Sp_134820_wxmx, Sp_181750_mdym, Sp_100510_fgkr,
Sp_092670_yoxf, Sp_179490_zyou, Sp_147170_jsws, Sp_119650_exzu, Sp_112880_awsp, Sp_216021z18567, Sp_098370_mugh, Sp_103770_pnmx, Sp_145271z5635, Sp_039460_czds, Sp_112891z4280, Sp_175670_ohyt, Sp_105180_okdy, Sp_055141z1996, Sp_056610_yffq, Sp_105980_gftg, Sp_017040_jdwf, Sp_173130_ryow, Sp_135390_aamj, Sp_044990_kagd, Sp_147640_tjrf, Sp_119900_wsxp, Sp_199771z10938, Sp_133610_ndak, Sp_209231z15923,
Sp_062130_gjmg, Sp_156460_qsmx, Sp_186261z9028, Sp_172940_kgac, Sp_072871z2554, Sp_026290_xjto, Sp_023120_xyzt, Sp_061600_geey, Sp_009161z500, Sp_196481z10370, Sp_201870_eqxu, Sp_152590_mfcu, Sp_053830_fwwg, Sp_030540_nxcr, Sp_160180_hdmy, Sp_071710_mtpc, Sp_031130_wcrp, Sp_106590_ftjm, Sp_031850_etrs, Sp_089680_dkut, Sp_061420_eioi, Sp_178900_xarj, Sp_071320_ekpp, Sp_013750_fmcn, Sp_046140_urxn,
Sp_060520_sjdg, Sp_146470_ymih, Sp_120131z4572, Sp_069060_mdte, Sp_084150_wstt, Sp_001670_kniy, Sp_190420_smex, Sp_208581z14444, Sp_065910_gfcu, Sp_001990_fnwo, Sp_133350_cexk, Sp_210281z16915, Sp_105010_ckqj, Sp_077730_eqpc, Sp_072280_jkte, Sp_201200_ypku, Sp_033110_oanj, Sp_130690_agsr, Sp_141380_igkc, Sp_141520_uowm, Sp_118560_gykp, Sp_141970_wmro, Sp_116870_yuti, Sp_008900_gefx, Sp_044600_yius,
Sp_147171z5734, Sp_014000_tkjs, Sp_143600_yyiw, Sp_033460_ywqc, Sp_208581z14443, Sp_062601z2222, Sp_141140_jepf, Sp_057910_imqh, Sp_027731z1047, Sp_189281z9381, Sp_059780_wgek, Sp_152671z6022, Sp_136760_fjxs, Sp_195470_iret, Sp_005420_tsqg, Sp_124810_yoik, Sp_115280_sysi, Sp_055820_oaod, Sp_153080_gyhc, Sp_197530_udej, Sp_125250_itzp, Sp_155610_ujcg, Sp_210431z17045, Sp_121260_adfm, Sp_119390_icro,
Sp_118060_xicc, Sp_160741z6626, Sp_167160_njnx, Sp_087781z3103, Sp_089291z3140, Sp_200220_facd, Sp_208521z14238, Sp_041830_ecdd, Sp_189301z9404, Sp_056001z2021, Sp_013970_qrte, Sp_059840_eenw, Sp_087530_pein, Sp_004760_ufzf, Sp_058370_fqhw, Sp_068350_jkig, Sp_059590_fnyu, Sp_072830_ukyi, Sp_132740_kntk, Sp_053450_drfe, Sp_145120_mqrt, Sp_211050_zcac, Sp_208030_anuf, Sp_024280_ezyr, Sp_149200_qhek,
Sp_173230_myur, Sp_208231z13429, Sp_033581z1209, Sp_143520_thhm, Sp_205760_yais, Sp_073890_nidq, Sp_098950_qrii, Sp_038130_hwxt, Sp_041500_hfnx, Sp_034170_odym, Sp_082320_uuzw, Sp_164710_asrp, Sp_108630_azpy, Sp_104730_tqqk, Sp_154480_cedf, Sp_027110_ffix, Sp_050320_roth, Sp_058230_ygyd, Sp_072810_wxgo, Sp_071531z2489, Sp_087500_yzpr, Sp_082290_jhgr, Sp_050720_fwwq, Sp_049470_nacp, Sp_141900_zean,
Sp_215301z18503, Sp_068700_kkym, Sp_151380_erdj, Sp_088120_jtjn, Sp_202771z11241, Sp_042450_otdm, Sp_194560_dtxi, Sp_083780_hzgz, Sp_040970_ppcu, Sp_112120_yjqw, Sp_051270_ecyp, Sp_050240_ueda, Sp_127540_qqae, Sp_112330_ttca, Sp_208331z13662, Sp_178000_xtsc, Sp_111930_sntp, Sp_010700_yous, Sp_156520_tjda, Sp_189940_qnxe, Sp_026050_uhpz, Sp_071450_mpfn, Sp_216920_xphu, Sp_075180_rzyq, Sp_021960_hxuk,
Sp_014490_aifc, Sp_050080_djuw, Sp_118020_cnuz, Sp_031110_aqmg, Sp_021760_hkng, Sp_210680_ipxe, Sp_044010_jqjo, Sp_199140_gfod, Sp_152150_qxwg, Sp_209071z15673, Sp_019210_pywj, Sp_115260_enww, Sp_106681z3862, Sp_057930_cwtc, Sp_144140_rucw, Sp_016871z756, Sp_037100_wzao, Sp_003900_zahq, Sp_174850_opnh, Sp_012750_pezj, Sp_190990_gurs, Sp_107140_wido, Sp_091080_ngda, Sp_204960_edxw, Sp_210010_gnpu,
Sp_210211z16849, Sp_180721z8382, Sp_111580_xngn, Sp_143341z5525, Sp_192200_mogs, Sp_043700_qura, Sp_163090_yefh, Sp_089670_ongz, Sp_125290_ugca, Sp_163580_xsox, Sp_185770_oiyk, Sp_179290_zqdh, Sp_172041z7691, Sp_053690_wmww, Sp_119961z4565, Sp_000500_gprt, Sp_183210_ghcf, Sp_098270_nmrh, Sp_090070_ddgc, Sp_196960_ghhi, Sp_030140_qjuy, Sp_057770_athh, Sp_097470_gokc, Sp_203450_cnya, Sp_097050_rxdn,
Sp_140111z5383, Sp_196950_twnz, Sp_093750_cooo, Sp_091680_umyg, Sp_005320_ijxm, Sp_162220_zdtr, Sp_159381z6535, Sp_194640_xyww, Sp_050250_gouu, Sp_135041z5154, Sp_208821z15213, Sp_063770_qjra, Sp_142910_szhz, Sp_081630_zsfs, Sp_173921z7811, Sp_122220_andk, Sp_128980_gkjd, Sp_042430_whwr, Sp_122990_eues, Sp_209211z15899, Sp_156970_emnh, Sp_131670_weja, Sp_154600_mupk, Sp_115480_rhhz, Sp_073370_ggws,
Sp_056850_nngi, Sp_208121z12910, Sp_061830_kwsj, Sp_132420_qoia, Sp_116230_xspj, Sp_013680_zigk, Sp_059640_wuom, Sp_106980_orri, Sp_071390_ugwc, Sp_040180_nkmx, Sp_154770_owzx, Sp_131960_iyyr, Sp_182310_umxi, Sp_157940_acdw, Sp_201790_qekw, Sp_043070_cugx, Sp_056700_tycm, Sp_013240_hjeo, Sp_072950_twri, Sp_083680_gwdy, Sp_103150_rsqr, Sp_014620_dsee, Sp_181280_wgeg, Sp_207970_mpqz, Sp_000710_hroc,
Sp_102360_gdho, Sp_098200_wnzk, Sp_010071z522, Sp_024450_ohjz, Sp_107261z3934, Sp_108150_pyju, Sp_086230_qnfc, Sp_117330_zsjj, Sp_166960_zqap, Sp_074640_zhcu, Sp_023090_ietn, Sp_093810_mmac, Sp_026560_eipu, Sp_009900_gera, Sp_149820_edoq, Sp_077191z2682, Sp_193000_ykoj, Sp_026131z1007, Sp_195670_wppw, Sp_103840_xgfa, Sp_148940_zkrh, Sp_165310_msnm, Sp_208131z12917, Sp_153020_aysj, Sp_141711z5457,
Sp_130680_kgmh, Sp_077560_ugsn, Sp_112380_ogiq, Sp_136090_shge, Sp_208521z14229, Sp_143070_nreh, Sp_192930_opyx, Sp_208781z15067, Sp_165780_qjjj, Sp_034220_totz, Sp_194270_ntrx, Sp_150440_qycf, Sp_126540_yknd, Sp_005660_cndj, Sp_163671z6772, Sp_110120_cuzo, Sp_057450_kwxx, Sp_042760_nuqz, Sp_124510_qtir, Sp_062701z2227, Sp_001881z71, Sp_018380_mnqr, Sp_101740_azug, Sp_080511z2796, Sp_082060_uicj,
Sp_141761z5459, Sp_209071z15696, Sp_033881z1238, Sp_042210_agke, Sp_086440_hpsg, Sp_016200_cini, Sp_016090_duex, Sp_136490_axur, Sp_050480_pozw, Sp_001380_cqek, Sp_014730_trif, Sp_080630_ycdx, Sp_208181z13005, Sp_023730_znpw, Sp_216250_kzfx, Sp_169930_ytkr, Sp_014370_krta, Sp_118330_asnk, Sp_170770_tdhd, Sp_199700_wqky, Sp_062650_gngf, Sp_122910_odmf, Sp_127500_ntro, Sp_194990_zjfn, Sp_130041z4948,
Sp_053751z1954, Sp_043490_otnx, Sp_163350_qyiu, Sp_201530_comt, Sp_172960_rzse, Sp_003030_fecq, Sp_208071z12794, Sp_175010_uryq, Sp_080560_hncm, Sp_030070_swme, Sp_053120_jjzt, Sp_209271z16108, Sp_126530_srqd, Sp_004781z164, Sp_000250_gttw, Sp_188740_jwuk, Sp_125790_mdyp, Sp_208661z14662, Sp_041630_atjw, Sp_087130_tcqj, Sp_118580_jikn, Sp_031480_xrfo, Sp_144400_anzh, Sp_202370_qord, Sp_178790_yazt,
Sp_080990_cdsz, Sp_140850_fpsh, Sp_067690_fagq, Sp_210571z17176, Sp_108850_fmsw, Sp_028880_knhe, Sp_176500_ysrd, Sp_026350_tdhu, Sp_145180_nepg, Sp_061520_hmkq, Sp_206241z12018, Sp_049020_pazi, Sp_164380_hjyw, Sp_081140_nnhh, Sp_001530_agau, Sp_064300_tyfs, Sp_183560_nmjz, Sp_023780_hksf, Sp_062420_aisx, Sp_147730_wxfa, Sp_074130_rary, Sp_106331z3844, Sp_196050_qian, Sp_168610_ynpz, Sp_185500_jfmx,
Sp_142670_iwzg, Sp_196710_sppa, Sp_018120_hexx, Sp_071300_xeww, Sp_056380_ozhy, Sp_152820_jpjk, Sp_207540_fiyf, Sp_040680_pddx, Sp_175750_esyu, Sp_048100_pmdf, Sp_198180_tuce, Sp_038180_tfno, Sp_121080_thqu, Sp_098970_smrq, Sp_165870_rfnd, Sp_193940_axoc, Sp_211411z17535, Sp_141370_tknu, Sp_068560_xxfe, Sp_209261z16018, Sp_157011z6313, Sp_072070_ikmh, Sp_171680_cguw, Sp_208061z12722, Sp_194341z10067,
Sp_123460_yads, Sp_067680_pfkf, Sp_026060_iiet, Sp_091500_ezqg, Sp_023660_ctue, Sp_202270_wyyf, Sp_204871z11857, Sp_125400_wdim, Sp_052890_pnjo, Sp_149741z5887, Sp_074490_tefy, Sp_178050_naii, Sp_082790_jhge, Sp_040410_rqjc, Sp_003730_kutw, Sp_145630_wzhh, Sp_050981z1853, Sp_141940_sptx, Sp_195480_aeyq, Sp_081040_gnoq, Sp_023530_hskf, Sp_012400_ahsd, Sp_095620_sxdf, Sp_191460_eqgm, Sp_117711z4480,
Sp_038650_mysj, Sp_084060_yiuy, Sp_082530_kscz, Sp_185980_gurn, Sp_163470_nyzx, Sp_131361z5011, Sp_177560_owst, Sp_059420_ttqf, Sp_170910_dftz, Sp_164130_mmma, Sp_081431z2844, Sp_077850_qfeo, Sp_173860_yics, Sp_190580_kgfr, Sp_103270_wdtc, Sp_064760_qzuw, Sp_075730_usxi, Sp_132830_pyxr, Sp_065870_iwor, Sp_100850_icij, Sp_102870_ognx, Sp_100530_woqq, Sp_153050_wqjx, Sp_176840_wfhq, Sp_062770_jsdg,
Sp_087940_oufo, Sp_076330_qksa, Sp_180940_oikc, Sp_195590_guyf, Sp_208571z14334, Sp_157440_xhsz, Sp_062080_phky, Sp_210571z17161, Sp_052960_tidn, Sp_069820_fmse, Sp_068190_aoiq, Sp_042590_rjko, Sp_081280_ypiq, Sp_156290_ejss, Sp_043710_aacs, Sp_064611z2290, Sp_104640_ccrh, Sp_144700_mjsr, Sp_034040_wzsj, Sp_125080_sinw, Sp_025010_rhkj, Sp_119380_izjk, Sp_181630_erfd, Sp_213401z18123, Sp_177090_djck,
Sp_052800_gxnr, Sp_181140_pige, Sp_045820_axng, Sp_082730_soqj, Sp_162050_cedy, Sp_184970_oyfq, Sp_028750_qmjr, Sp_032190_hyih, Sp_032560_gdsc, Sp_162450_ttyt, Sp_023070_nsgj, Sp_135890_jdtt, Sp_149240_kndi, Sp_044520_awxu, Sp_178130_eqge, Sp_095270_tess, Sp_212560_fsmk, Sp_077840_zxaw, Sp_088450_jqxr, Sp_190280_fuww, Sp_216020_owkw, Sp_157820_iamy, Sp_080210_sqai, Sp_208781z15093, Sp_104700_fsgq,
Sp_160320_mtxu, Sp_010191z532, Sp_067140_fgiu, Sp_015300_mscx, Sp_149490_ntrs, Sp_204380_jzxf, Sp_133940_qtwx, Sp_115631z4405, Sp_072140_dnrk, Sp_165340_rkso, Sp_165990_gytz, Sp_069940_xpeh, Sp_208571z14384, Sp_209071z15701, Sp_178890_rcyq, Sp_163550_pjai, Sp_144570_ohfh, Sp_196450_zgac, Sp_166250_ynwy, Sp_167960_xwgp, Sp_201880_jsau, Sp_058151z2108, Sp_139080_gwju, Sp_208871z15339, Sp_120980_noqz,
Sp_183920_waoc, Sp_208951z15438, Sp_160090_wfni, Sp_129830_ftej, Sp_002110_wyza, Sp_153060_ourr, Sp_066580_wmtd, Sp_131200_inri, Sp_051920_gmcc, Sp_209881z16661, Sp_132690_fmwh, Sp_214421z18370, Sp_053150_pjzg, Sp_111950_scfq, Sp_006190_inxw, Sp_027250_hrjs, Sp_028430_gscm, Sp_117590_exud, Sp_129350_zhuh, Sp_210271z16872, Sp_011120_dart, Sp_129430_ckye, Sp_180140_ikgc, Sp_196480_djyn, Sp_063000_xapr,
Sp_129200_pgja, Sp_110820_omrs, Sp_205550_yngr, Sp_126461z4800, Sp_200450_kfpo, Sp_168720_jfsm, Sp_208571z14316, Sp_025781z993, Sp_113690_gjgs, Sp_165640_huhp, Sp_150020_pmzx, Sp_056810_quiy, Sp_128240_yaix, Sp_171581z7609, Sp_025880_dxkt, Sp_175990_shcq, Sp_208051z12700, Sp_152580_qpzj, Sp_129831z4941, Sp_020030_fqha, Sp_034070_tyqs, Sp_101180_huxr, Sp_202310_fcai, Sp_172210_unfm, Sp_071220_xdnd,
Sp_208541z14239, Sp_215511z18523, Sp_125481z4747, Sp_191070_yypw, Sp_099590_hchz, Sp_062680_nugw, Sp_085451z3021, Sp_080661z2811, Sp_212130_tpti, Sp_176710_qigk, Sp_131490_mahg, Sp_012870_ikoo, Sp_007610_wffg, Sp_108390_txmc, Sp_201600_rnxf, Sp_178330_ehmw, Sp_200420_azhy, Sp_115740_aqaa, Sp_006970_ufdg, Sp_075580_mpij, Sp_036540_sthw, Sp_088990_xmjc, Sp_013711z667, Sp_051050_ywax, Sp_024830_tazs,
Sp_036100_twaa, Sp_165760_owoi, Sp_065130_xsms, Sp_203311z11551, Sp_109600_ecdr, Sp_173621z7793, Sp_209211z15870, Sp_193440_kipp, Sp_069040_tqte, Sp_134240_azpm, Sp_113580_hhpm, Sp_006960_fmfc, Sp_077150_ssmf, Sp_096670_ownp, Sp_170240_yceq, Sp_058190_utrs, Sp_162800_dgzd, Sp_079580_zhwh, Sp_110660_ynxy, Sp_172830_pxsr, Sp_065820_kjou, Sp_070380_scii, Sp_025060_qajp, Sp_084320_cqpj, Sp_207090_hpua,
Sp_100450_pnjs, Sp_209801z16569, Sp_007450_pnti, Sp_047690_fnmy, Sp_189680_hdne, Sp_067890_ftce, Sp_053770_jxfc, Sp_212391z17962, Sp_137960_jmyh, Sp_171231z7519, Sp_175460_uhsk, Sp_174430_igyf, Sp_025720_ixcj, Sp_014691z705, Sp_079890_rfen, Sp_135621z5169, Sp_209921z16680, Sp_109260_edcd, Sp_094850_pxmm, Sp_016611z747, Sp_149580_ntmx, Sp_166080_roit, Sp_127091z4823, Sp_012230_fcqy, Sp_208661z14656,
Sp_208051z12699, Sp_183760_fsoz, Sp_025850_ngzk, Sp_210701z17254, Sp_189980_otiq, Sp_209840_qriw, Sp_160730_czai, Sp_128950_kjrn, Sp_163531z6763, Sp_073350_mgpw, Sp_130190_guow, Sp_086820_syty, Sp_181900_yhfn, Sp_077090_sihd, Sp_196380_pikz, Sp_030880_akat, Sp_025020_pqrk, Sp_160671z6620, Sp_013670_zccf, Sp_043161z1639, Sp_137750_pqom, Sp_076080_nmxq, Sp_116280_xqyy, Sp_039650_qmma, Sp_112260_mnmk,
Sp_100000_qogx, Sp_200820_wcnt, Sp_093240_chfx, Sp_083660_wnks, Sp_123850_xkxm, Sp_158470_ayrd, Sp_158920_xttu, Sp_106520_tney, Sp_019970_nesm, Sp_070151z2439, Sp_017310_mget, Sp_045000_fhxz, Sp_205450_ptir, Sp_070150_suzc, Sp_131510_majy, Sp_018091z786, Sp_130670_nnsj, Sp_126440_yhfo, Sp_142370_zqin, Sp_152070_hdcz, Sp_173491z7782, Sp_008231z471, Sp_005820_cnax, Sp_033880_ogsd, Sp_172420_sdfk,
Sp_167330_sszg, Sp_035260_uoqm, Sp_156720_ungn, Sp_106871z3868, Sp_151020_hrad, Sp_091170_pyqs, Sp_169381z7427, Sp_106640_tzhr, Sp_011620_mxpo, Sp_109150_fqkm, Sp_024400_okqc, Sp_040131z1504, Sp_002810_gdah, Sp_143680_pyzu, Sp_148760_dmqx, Sp_125440_indc, Sp_122150_uzgf, Sp_113020_udyh, Sp_094780_wqks, Sp_145480_mmjx, Sp_018020_ciyy, Sp_002530_gmhu, Sp_044380_zest, Sp_202590_srrs, Sp_099120_hzdy,
Sp_071941z2519, Sp_032210_afjg, Sp_072160_kwwr, Sp_037890_pjqd, Sp_054190_wopx, Sp_063750_hjsh, Sp_060410_xcyt, Sp_083840_scqm, Sp_194801z10128, Sp_027280_rmoo, Sp_047011z1750, Sp_075880_oydj, Sp_014320_npzf, Sp_110010_sguf, Sp_011960_yujh, Sp_022670_ycom, Sp_133900_oupd, Sp_143210_qprc, Sp_087670_pyci, Sp_183261z8681, Sp_124790_idzk, Sp_102941z3730, Sp_208671z14708, Sp_087860_czrg, Sp_094980_igpg,
Sp_112010_xtjy, Sp_013170_tsyo, Sp_016430_rdfq, Sp_078090_gfik, Sp_072580_ozny, Sp_096510_dkox, Sp_059910_zgyy, Sp_092470_aejq, Sp_165511z7167, Sp_162390_snqy, Sp_011540_epwz, Sp_056490_wiuz, Sp_085180_zjok, Sp_184720_dcjn, Sp_050030_copd, Sp_208581z14446, Sp_189581z9419, Sp_130400_fokr, Sp_014940_fchx, Sp_077800_eskm, Sp_001730_mhfx, Sp_083890_ccxs, Sp_208171z12989, Sp_168890_mkyf, Sp_154240_xkhk,
Sp_159120_xqwr, Sp_067570_ahmf, Sp_109920_qkac, Sp_061230_uedu, Sp_014750_gkyf, Sp_035270_ydmz, Sp_061000_puiq, Sp_007910_utso, Sp_194950_tuyq, Sp_183220_wctt, Sp_151100_nsgg, Sp_050800_dhra, Sp_119130_qmgy, Sp_072440_eota, Sp_196250_gcam, Sp_110960_cxmc, Sp_159460_mhwo, Sp_151060_eehz, Sp_127750_dfof, Sp_212751z18045, Sp_122190_ptiy, Sp_175480_qonh, Sp_203321z11559, Sp_045470_sewy, Sp_183111z8572,
Sp_020640_yect, Sp_154741z6120, Sp_037650_cfux, Sp_007490_tkyp, Sp_087060_teoz, Sp_020470_cigp, Sp_058870_cadj, Sp_073270_hmaq, Sp_203811z11627, Sp_048230_nyuy, Sp_160300_auan, Sp_051730_xugc, Sp_087920_wdje, Sp_138330_kyfg, Sp_133160_hmxi, Sp_043470_udmr, Sp_058880_sjkq, Sp_098550_xwch, Sp_115240_hdqf, Sp_167940_eyqg, Sp_004780_rhsg, Sp_133290_ycau, Sp_114660_oypw, Sp_208571z14338, Sp_180500_ygkd,
Sp_046290_rsyt, Sp_184220_repq, Sp_108900_orix, Sp_080490_rrwp, Sp_205660_isxf, Sp_105270_kyxt, Sp_096600_diuo, Sp_122630_wndz, Sp_208571z14369, Sp_107410_ucwr, Sp_016140_pfyh, Sp_119830_cgak, Sp_151780_npms, Sp_057351z2075, Sp_208591z14546, Sp_139610_wxoe, Sp_111150_majo, Sp_105890_sycg, Sp_115190_jhqh, Sp_058611z2121, Sp_048530_fdrz, Sp_070540_ngti, Sp_159760_yzzj, Sp_169940_rdod, Sp_077320_ynpx,
Sp_054410_gtfu, Sp_096890_opdh, Sp_166611z7274, Sp_021860_ipha, Sp_113600_jazo, Sp_119600_uxeo, Sp_204540_nhju, Sp_145400_cipa, Sp_198880_qeqp, Sp_206700_zkqr, Sp_108331z4010, Sp_117540_guqq, Sp_040860_qftf, Sp_060300_cgpj, Sp_174900_rzko, Sp_079100_fopd, Sp_032490_htdn, Sp_126400_qrzh, Sp_067860_cnyy, Sp_119200_ujph, Sp_168470_ksic, Sp_072470_fsnp, Sp_181180_rqno, Sp_119970_dehy, Sp_086280_qtrf,
Sp_209021z15599, Sp_208041z12685, Sp_061940_ygfc, Sp_192110_uarx, Sp_197510_chmd, Sp_026500_dwis, Sp_082591z2908, Sp_178670_fpzs, Sp_085630_fshk, Sp_086540_dqsp, Sp_139700_xiou, Sp_187260_raqw, Sp_177840_axrt, Sp_032010_yuqs, Sp_200350_dprt, Sp_058330_opgn, Sp_005430_sckz, Sp_029440_entg, Sp_180290_mcyc, Sp_212620_qtis, Sp_084590_xpse, Sp_130640_raaw, Sp_159700_wtzi, Sp_087340_djmx, Sp_107261z3923,
Sp_088800_xohy, Sp_132580_ksmj, Sp_006520_ejaj, Sp_058670_qgqi, Sp_191100_oohe, Sp_143330_tiqr, Sp_204001z11678, Sp_051860_ujri, Sp_045580_onxf, Sp_208391z13894, Sp_193270_wjsi, Sp_210331z16932, Sp_099610_mdqd, Sp_127260_qasz, Sp_149100_mndx, Sp_045130_picm, Sp_080860_eihr, Sp_078840_ckjo, Sp_044050_kpgw, Sp_202321z11178, Sp_004980_ctzo, Sp_024640_csri, Sp_079130_sngj, Sp_194710_uzqd, Sp_206470_xftg,
Sp_038470_dfya, Sp_208691z14716, Sp_171900_hwmm, Sp_200040_dnti, Sp_125500_ttjq, Sp_052210_eztp, Sp_002150_dgyz, Sp_212301z17900, Sp_103751z3760, Sp_191760_koym, Sp_169590_jqkq, Sp_028751z1072, Sp_135630_rzks, Sp_210090_ekmr, Sp_082770_zfhh, Sp_203471z11589, Sp_109000_wfhr, Sp_069450_gcjf, Sp_103970_utxf, Sp_143180_wuac, Sp_030620_zojp, Sp_208691z14761, Sp_079540_wjks, Sp_156420_nqee, Sp_180250_rfny,
Sp_090600_qecz, Sp_181670_xnka, Sp_208541z14240, Sp_149801z5891, Sp_212760_ncof, Sp_140190_feic, Sp_169640_omut, Sp_109970_whmi, Sp_011641z596, Sp_084610_zrdy, Sp_069020_iqsw, Sp_107320_tacc, Sp_000390_oduk, Sp_181850_nned, Sp_075681z2663, Sp_116210_xnuh, Sp_026740_zmhq, Sp_006561z407, Sp_174010_tsyx, Sp_001240_guga, Sp_201090_ogem, Sp_093890_mywa, Sp_105570_ztwc, Sp_209631z16418, Sp_105790_qhsd,
Sp_008290_nweu, Sp_132760_iygd, Sp_017760_uygn, Sp_080570_pjah, Sp_206690_wdjr, Sp_091640_aggo, Sp_208721z14790, Sp_203100_hwyn, Sp_025950_hykf, Sp_048720_kaoa, Sp_209601z16362, Sp_197590_uzkk, Sp_139570_pdin, Sp_195140_qztw, Sp_123290_xokj, Sp_049770_geqm, Sp_172750_ooff, Sp_123150_yrsc, Sp_073000_cadi, Sp_076010_snhm, Sp_004171z123, Sp_119230_rfqm, Sp_107120_krup, Sp_178270_faqc, Sp_167600_ihuc,
Sp_084730_zicc, Sp_201500_aiua, Sp_027230_xpxw, Sp_106711z3864, Sp_204541z11799, Sp_105101z3807, Sp_114680_uppe, Sp_138770_qoih, Sp_093280_zwku, Sp_196160_wuzy, Sp_069340_xtnk, Sp_147520_taze, Sp_208781z15041, Sp_165430_rmjp, Sp_112310_ojpe, Sp_117220_dfsc, Sp_168160_ucqj, Sp_172650_gazr, Sp_159550_tcsw, Sp_139670_hsqc, Sp_189281z9380, Sp_148980_gmnt, Sp_203180_aisi, Sp_129730_goru, Sp_184350_wkij,
Sp_133030_fkam, Sp_060260_sgjh, Sp_150070_enwy, Sp_091950_mfaa, Sp_210671z17243, Sp_078850_fecr, Sp_089690_nwmr, Sp_094610_rrzk, Sp_210530_ntud, Sp_127320_zaeh, Sp_022780_iqwn, Sp_208181z13052, Sp_013401z660, Sp_145600_frae, Sp_115250_zyyj, Sp_025840_dwfz, Sp_028180_arxd, Sp_128300_onxz, Sp_208851z15286, Sp_202610_gkiy, Sp_189720_udfw, Sp_208451z14012, Sp_146320_tode, Sp_080480_edmo, Sp_107650_dtsj,
Sp_179730_sczq, Sp_119050_zqgx, Sp_118300_cczt, Sp_086050_pupc, Sp_208781z14923, Sp_085870_uura, Sp_129820_osso, Sp_076880_acez, Sp_058570_eszd, Sp_166120_gznx, Sp_207290_cnxx, Sp_047320_zaxd, Sp_106350_zwey, Sp_199281z10774, Sp_038960_deor, Sp_147510_ykzu, Sp_145251z5631, Sp_059880_coqn, Sp_211640_xnoi, Sp_186641z9077, Sp_019280_jswa, Sp_029171z1083, Sp_177580_wtdp, Sp_092990_jwcp, Sp_052840_jjwx
